Pathway: Porphyrin metabolism - Halichoeres trimaculatus (threespot wrasse)
KEGG pathway htc00860
Organism: Halichoeres trimaculatus (threespot wrasse) (Eukaryotes > Animals > Fishes > other Teleostei)
Derived from the reference map by orthology, which does not show that the pathway is active here.
Only part of this genome's gene assignments is listed here.
Class: Metabolism > Metabolism of cofactors and vitamins

## Heme biosynthesis, plants and bacteria, glutamate => heme (module M00121, partly present)
1. L-Glutamate => L-Glutamyl-tRNA(Glu). tRNA(Glu) + L-Glutamate + ATP <=> L-Glutamyl-tRNA(Glu) + Diphosphate + AMP (R05578, EC 6.1.1.17). Catalysed by glutamyl-tRNA synthetase: ears2 (141801634); bifunctional glutamyl/prolyl-tRNA synthetase: eprs1 (141787462).
2. L-Glutamyl-tRNA(Glu) => (S)-4-Amino-5-oxopentanoate. Reaction R04109.
3. (S)-4-Amino-5-oxopentanoate => 5-Aminolevulinate. Reaction R02272.
4. 5-Aminolevulinate => Porphobilinogen. 2 5-Aminolevulinate <=> Porphobilinogen + 2 H2O (R00036, EC 4.2.1.24). Catalysed by porphobilinogen synthase: alad (141805188).
5. Porphobilinogen => Hydroxymethylbilane. 4 Porphobilinogen + H2O <=> Hydroxymethylbilane + 4 Ammonia (R00084, EC 2.5.1.61). Catalysed by hydroxymethylbilane synthase: 141798381.
6. Hydroxymethylbilane => Uroporphyrinogen III. Reaction R03165.
7. Uroporphyrinogen III => Coproporphyrinogen III. Uroporphyrinogen III <=> Coproporphyrinogen III + 4 CO2 (R03197, EC 4.1.1.37). Catalysed by uroporphyrinogen decarboxylase: urod (141804339).
8. Coproporphyrinogen III => Protoporphyrinogen IX. Coproporphyrinogen III + Oxygen <=> Protoporphyrinogen IX + 2 CO2 + 2 H2O (R03220, EC 1.3.3.3). Catalysed by coproporphyrinogen III oxidase: cpox (141788547).
9. Protoporphyrinogen IX => Protoporphyrin. Protoporphyrinogen IX + 3 Oxygen <=> Protoporphyrin + 3 Hydrogen peroxide (R03222, EC 1.3.3.4). Catalysed by protoporphyrinogen/coproporphyrinogen III oxidase: ppox (141800185).
10. Protoporphyrin => Heme. Protoporphyrin + Fe2+ <=> Heme + 2 H+ (R00310, EC 4.98.1.1). Catalysed by protoporphyrin/coproporphyrin ferrochelatase: fech (141805790).

## Heme biosynthesis, bacteria, glutamyl-tRNA => coproporphyrin III => heme (module M00926, partly present)
1. L-Glutamyl-tRNA(Glu) => (S)-4-Amino-5-oxopentanoate. Reaction R04109.
2. (S)-4-Amino-5-oxopentanoate => 5-Aminolevulinate. Reaction R02272.
3. 5-Aminolevulinate => Porphobilinogen. Reaction R00036 (alad), as in step 4 of module M00121.
4. Porphobilinogen => Hydroxymethylbilane. Reaction R00084 (141798381), as in step 5 of module M00121.
5. Hydroxymethylbilane => Uroporphyrinogen III. Reaction R03165.
6. Uroporphyrinogen III => Coproporphyrinogen III. Reaction R03197 (urod), as in step 7 of module M00121.
7. Coproporphyrinogen III => Coproporphyrin III. Coproporphyrinogen III + 3 Oxygen <=> Coproporphyrin III + 3 Hydrogen peroxide (R04178, EC 1.3.3.15). Catalysed by protoporphyrinogen/coproporphyrinogen III oxidase: ppox.
8. Coproporphyrin III => Fe-coproporphyrin III. Fe-coproporphyrin III + 2 H+ <=> Coproporphyrin III + Fe2+ (R11329, EC 4.99.1.9). Catalysed by protoporphyrin/coproporphyrin ferrochelatase: fech.
9. Fe-coproporphyrin III => Heme. Reaction R11522.

## Further reactions
  Cob(II)yrinate a,c diamide => Adenosyl cobyrinate a,c diamide. 2 ATP + 2 Cob(II)yrinate a,c diamide + [Reduced NADPH---hemoprotein reductase] <=> 2 Triphosphate + 2 Adenosyl cobyrinate a,c diamide + [Oxidized NADPH---hemoprotein reductase] (R12184, EC 2.5.1.17). Catalysed by cob(I)alamin adenosyltransferase: mmab (141791146).
  Glycine => 5-Aminolevulinate. Succinyl-CoA + Glycine <=> 5-Aminolevulinate + CoA + CO2 (R00830, EC 2.3.1.37). Catalysed by 5-aminolevulinate synthase: alas1 (141798744), 141799369, alas2 (141799904).
  Cob(I)yrinate a,c diamide => Adenosyl cobyrinate a,c diamide. Cob(I)yrinate a,c diamide + ATP <=> Adenosyl cobyrinate a,c diamide + Triphosphate (R05220, EC 2.5.1.17). Catalysed by cob(I)alamin adenosyltransferase: mmab.
  Uroporphyrinogen I => Coproporphyrinogen I. Uroporphyrinogen I <=> Coproporphyrinogen I + 4 CO2 (R04972, EC 4.1.1.37). Catalysed by uroporphyrinogen decarboxylase: urod.
  Heme <=> Biliverdin + Fe2+. Heme + 3 [Reduced NADPH---hemoprotein reductase] + 3 Oxygen <=> Biliverdin + CO + Fe2+ + 3 [Oxidized NADPH---hemoprotein reductase] + 3 H2O (R00311, EC 1.14.14.18). Catalysed by heme oxygenase 1: hmox1b (141808632), hmox1a (141809671).
  Fe2+ => Fe3+. Oxygen + 4 Fe2+ + 4 H+ <=> 4 Fe3+ + 2 H2O (R00078, EC 1.16.3.1). Catalysed by ceruloplasmin: cp (141789551); hephaestin: hephl1b (141792133); frataxin: fxn (141790722).
  Biliverdin => Bilirubin. Bilirubin + NAD+ <=> Biliverdin + NADH + H+ (R02391, EC 1.3.1.24). Catalysed by biliverdin reductase: blvra (141804676).
  Bilirubin => Bilirubin beta-diglucuronide. 2 UDP-glucuronate + Bilirubin <=> 2 UDP + Bilirubin beta-diglucuronide (R02389, EC 2.4.1.17). Catalysed by glucuronosyltransferase: 141784129, 141784360, 141788147, 141788319, 141790056, 141790135, 141790136, 141790138, 141790139, 141790763, 141791630, 141791631, 141791645, 141804267, 141804829, 141808810, 141811374.
  Bilirubin beta-diglucuronide => D-Urobilinogen. Bilirubin beta-diglucuronide + 2 H2O + 3 Reduced acceptor <=> D-Urobilinogen + 2 D-Glucuronate + 3 Acceptor (R04979, EC 3.2.1.31). Catalysed by beta-glucuronidase: gusb (141792215).
  Biliverdin => Bilirubin. Bilirubin + NADP+ <=> Biliverdin + NADPH + H+ (R02393, EC 1.3.1.24). Catalysed by biliverdin reductase: blvra.
  Heme => Cytochrome c. Cytochrome c <=> Apocytochrome c + Heme (R02480, EC 4.4.1.17). Catalysed by cytochrome c heme-lyase: hccsb (141807791).
  Heme => Heme O. Heme + H2O + trans,trans-Farnesyl diphosphate <=> Heme O + Diphosphate (R07411, EC 2.5.1.141). Catalysed by heme o synthase: cox10 (141784725).
  Cob(I)alamin => Cobamide coenzyme. ATP + Cob(I)alamin <=> Triphosphate + Cobamide coenzyme (R01492, EC 2.5.1.17). Catalysed by cob(I)alamin adenosyltransferase: mmab.
  Cobinamide => Adenosyl cobinamide. ATP + Cobinamide <=> Triphosphate + Adenosyl cobinamide (R07268, EC 2.5.1.17). Catalysed by cob(I)alamin adenosyltransferase: mmab.
